Pentose and glucuronate interconversions in Aspergillus oryzae
Subsystem of pAo_NRRL_2217 (panAsp-GEM), a genome-scale metabolic model of Aspergillus oryzae. It holds 7 reactions and 6 genes.

- H2O + 2 NAD(+) + UDP-glucose => 2 NADH + UDP-D-glucuronate in the cytoplasm. UDP-glucose dehydrogenase (EC 1.1.1.22), encoded by cluster_5220.
- H2O + UDP-D-glucuronate => beta-D-glucosiduronic acids + UDP in the cytoplasm. UDP-glucuronosyltransferase (EC 2.4.1.17), encoded by cluster_3179.
- beta-D-glucosiduronic acids + H2O => D-glucuronate in the cytoplasm. Beta-glucuronidase (EC 3.2.1.31), encoded by cluster_3303 or cluster_5212.
- D-glucuronate <=> D-fructuronate in the cytoplasm. Glucuronate isomerase (EC 5.3.1.12), no gene assigned.
- D-fructuronate + NADH + hydrogen <=> D-mannonate + NAD(+) in the cytoplasm. D-mannonate oxidoreductase (EC 1.1.1.57), encoded by cluster_8201.
- 2-deoxy-D-gluconic acid + NAD(+) <=> 3-dehydro-2-deoxy-D-gluconate + NADH in the cytoplasm. 2-deoxy-D-gluconate 3-dehydrogenase (EC 1.1.1.125), encoded by cluster_6490.
- D-mannonate + 2 hydrogen <=> 2-deoxy-D-gluconic acid + H2O in the cytoplasm. Mannonate dehydratase (EC 4.2.1.8), no gene assigned.